Organism: Mus musculus
Source: Rat Genome Database disease ontology annotations
Evidence codes: ISO sequence orthology

Genes annotated directly (1):
- Foxn1 (forkhead box N1): ISO from OMIM

Disease: Nezelof syndrome
A T cell deficiency that results from the disfunction or underdevelopment of the thymus.
Identifier: DOID:2012
Synonyms: immune defect due to absence of thymus; Nezelof's syndrome; T-cell immunodeficiency with thymic aplasia; thymic aplasia; thymic dysplasia with normal immunoglobulins; TIDTA
Parent terms: is a autosomal recessive disease; is a T cell deficiency
